A KEGG organism pathway
Organism: Actinia tenebrosa (Australian red waratah sea anemone) (Eukaryotes > Animals > other Eumetazoa > Cnidarians)
Genes are placed on KEGG's reference pathway by orthology. The organism may not use every step.

## Reactions
Thiamin monophosphate => Thiamine. Thiamin monophosphate + H2O <=> Thiamine + Orthophosphate (R02135, EC 3.1.3.1, 3.1.3.100, 3.1.3.2). Catalysed by alkaline phosphatase: 116286956, 116293322; low molecular weight phosphotyrosine protein phosphatase: 116286937; thiamine phosphate phosphatase / amino-HMP aminohydrolase: 116308760.
Thiamine => Thiamin diphosphate. ATP + Thiamine <=> AMP + Thiamin diphosphate (R00619, EC 2.7.6.2). Catalysed by thiamine pyrophosphokinase: 116307858.
Thiamin diphosphate => Thiamin monophosphate. Thiamin diphosphate + H2O <=> Thiamin monophosphate + Orthophosphate (R00615, EC 3.6.1.15). Catalysed by nucleoside-triphosphatase: 116286554.
Thiamin triphosphate => Thiamin diphosphate. Thiamin triphosphate + H2O <=> Thiamin diphosphate + Orthophosphate (R00618, EC 3.6.1.28). Catalysed by thiamine-triphosphatase: 116297414.
Thiamin diphosphate => Thiamin triphosphate. Thiamin diphosphate + ADP <=> Thiamin triphosphate + AMP (R11319, EC 2.7.4.3). Catalysed by adenylate kinase: 116297731, 116301898, 116302742.
4-Amino-5-aminomethyl-2-methylpyrimidine => 4-Amino-5-hydroxymethyl-2-methylpyrimidine. 4-Amino-5-aminomethyl-2-methylpyrimidine + H2O <=> 4-Amino-5-hydroxymethyl-2-methylpyrimidine + Ammonia (R09993, EC 3.5.99.-). Catalysed by thiamine phosphate phosphatase / amino-HMP aminohydrolase: 116308760.
[Enzyme]-cysteine + L-Cysteine => [Enzyme]-S-sulfanylcysteine. [Enzyme]-cysteine + L-Cysteine <=> [Enzyme]-S-sulfanylcysteine + L-Alanine (R07460, EC 2.8.1.7). Catalysed by cysteine desulfurase: 116305474.

## Compounds on the reference map, across all species
NAD+; Pyridoxal phosphate; Pyruvate; Glycine; Thiamin diphosphate; L-Tyrosine; L-Cysteine; D-Glyceraldehyde 3-phosphate; Thiamine; Thiamin monophosphate; 4-Amino-5-hydroxymethyl-2-methylpyrimidine; Thiamine acetic acid; Thiamin triphosphate; Aminoimidazole ribotide; 5-(2-Hydroxyethyl)-4-methylthiazole; 4-Methyl-5-(2-phosphooxyethyl)thiazole; 4-Amino-2-methyl-5-(phosphooxymethyl)pyrimidine; 4-Amino-5-hydroxymethyl-2-methylpyrimidine diphosphate; Thiamine aldehyde; 1-Deoxy-D-xylulose 5-phosphate; Iminoglycine; Sulfur-carrier protein; [Enzyme]-cysteine; [Enzyme]-S-sulfanylcysteine; Adenylyl-[sulfur-carrier protein]; Thiocarboxy-[sulfur-carrier protein]; N-Formyl-4-amino-5-aminomethyl-2-methylpyrimidine; 2-[(2R,5Z)-2-Carboxy-4-methylthiazol-5(2H)-ylidene]ethyl phosphate; 2-(2-Carboxy-4-methylthiazol-5-yl)ethyl phosphate; 4-Amino-5-aminomethyl-2-methylpyrimidine; ADP-5-ethyl-4-methylthiazole-2-carboxylate

This pathway is Thiamine metabolism - Actinia tenebrosa (Australian red waratah sea anemone).
KEGG pathway aten00730
Class: Metabolism > Metabolism of cofactors and vitamins

## Related pathways
Glycolysis / Gluconeogenesis; Purine metabolism; Glycine, serine and threonine metabolism; Cysteine and methionine metabolism; Phenylalanine, tyrosine and tryptophan biosynthesis; Vitamin B6 metabolism
